MapMan bin: RNA processing > RNA modification > tRNA methylation > TRM9-TRM112 tRNA uridine-methyltransferase complex
Species: Oryza sativa ssp. indica
Database: MapMan bin assignment (PLAZA 5.0)
Identifier: 16.5.7.4
Parent bin: RNA processing > RNA modification > tRNA methylation
Child terms with annotated genes: RNA processing > RNA modification > tRNA methylation > TRM9-TRM112 tRNA uridine-methyltransferase complex > component TRM9 (1); RNA processing > RNA modification > tRNA methylation > TRM9-TRM112 tRNA uridine-methyltransferase complex > component TRM112 (1)

RNA processing > RNA modification > tRNA methylation > TRM9-TRM112 tRNA uridine-methyltransferase complex > component TRM9 (1):
OsR498G0204783600.01

RNA processing > RNA modification > tRNA methylation > TRM9-TRM112 tRNA uridine-methyltransferase complex > component TRM112 (1):
OsR498G0714778800.01
